Terpenoid backbone biosynthesis - Heliorestis convoluta
KEGG pathway hcv00900
Organism: Heliorestis convoluta (Prokaryotes > Bacteria > Clostridia > Heliorestis)
The steps and any description are KEGG's general ones. This genome's genes are matched to them by orthology.
Class: Metabolism > Metabolism of terpenoids and polyketides

Terpenoids, also known as isoprenoids, are a large class of natural products consisting of isoprene (C5) units. There are two biosynthetic pathways, the mevalonate pathway and the non-mevalonate pathway or the MEP/DOXP pathway, for the terpenoid building blocks: isopentenyl diphosphate (IPP) and dimethylallyl diphosphate (DMAPP). The action of prenyltransferases then generates higher-order building blocks: geranyl diphosphate (GPP), farsenyl diphosphate (FPP), and geranylgeranyl diphosphate (GGPP), which are the precursors of monoterpenoids (C10), sesquiterpenoids (C15), and diterpenoids (C20), respectively. Condensation of these building blocks gives rise to the precursors of sterols (C30) and carotenoids (C40). The MEP/DOXP pathway is absent in higher animals and fungi, but in green plants the MEP/DOXP and mevalonate pathways co-exist in separate cellular compartments. The MEP/DOXP pathway, operating in the plastids, is responsible for the formation of essential oil monoterpenes and linalyl acetate, some sesquiterpenes, diterpenes, and carotenoids and phytol. The mevalonate pathway, operating in the cytosol, gives rise to triterpenes, sterols, and most sesquiterpenes.

## C5 isoprenoid biosynthesis, non-mevalonate pathway (module M00096, complete in this genome)
Step 1: D-Glyceraldehyde 3-phosphate + Pyruvate <=> 1-Deoxy-D-xylulose 5-phosphate. Pyruvate + D-Glyceraldehyde 3-phosphate <=> 1-Deoxy-D-xylulose 5-phosphate + CO2 (R05636, EC 2.2.1.7). Catalysed by 1-deoxy-D-xylulose-5-phosphate synthase: dxs (FTV88_0362).
Step 2: 1-Deoxy-D-xylulose 5-phosphate => 2-C-Methyl-D-erythritol 4-phosphate. 2-C-Methyl-D-erythritol 4-phosphate + NADP+ <=> 1-Deoxy-D-xylulose 5-phosphate + NADPH + H+ (R05688, EC 1.1.1.267). Catalysed by 1-deoxy-D-xylulose-5-phosphate reductoisomerase: dxr (FTV88_2110).
Step 3: 2-C-Methyl-D-erythritol 4-phosphate => 4-(Cytidine 5'-diphospho)-2-C-methyl-D-erythritol. 2-C-Methyl-D-erythritol 4-phosphate + CTP <=> 4-(Cytidine 5'-diphospho)-2-C-methyl-D-erythritol + Diphosphate (R05633, EC 2.7.7.60). Catalysed by 2-C-methyl-D-erythritol 4-phosphate cytidylyltransferase / 2-C-methyl-D-erythritol 2,4-cyclodiphosphate synthase: ispDF (FTV88_3135).
Step 4: 4-(Cytidine 5'-diphospho)-2-C-methyl-D-erythritol => 2-Phospho-4-(cytidine 5'-diphospho)-2-C-methyl-D-erythritol. 4-(Cytidine 5'-diphospho)-2-C-methyl-D-erythritol + ATP <=> 2-Phospho-4-(cytidine 5'-diphospho)-2-C-methyl-D-erythritol + ADP (R05634, EC 2.7.1.148). Catalysed by 4-diphosphocytidyl-2-C-methyl-D-erythritol kinase: ispE (FTV88_2598).
Step 5: 2-Phospho-4-(cytidine 5'-diphospho)-2-C-methyl-D-erythritol => 2-C-Methyl-D-erythritol 2,4-cyclodiphosphate. 2-Phospho-4-(cytidine 5'-diphospho)-2-C-methyl-D-erythritol <=> 2-C-Methyl-D-erythritol 2,4-cyclodiphosphate + CMP (R05637, EC 4.6.1.12). Catalysed by 2-C-methyl-D-erythritol 4-phosphate cytidylyltransferase / 2-C-methyl-D-erythritol 2,4-cyclodiphosphate synthase: ispDF.
Step 6: 2-C-Methyl-D-erythritol 2,4-cyclodiphosphate => 1-Hydroxy-2-methyl-2-butenyl 4-diphosphate. 2-C-Methyl-D-erythritol 2,4-cyclodiphosphate + 2 Reduced ferredoxin <=> 1-Hydroxy-2-methyl-2-butenyl 4-diphosphate + H2O + 2 Oxidized ferredoxin (R08689, EC 1.17.7.1). Catalysed by (E)-4-hydroxy-3-methylbut-2-enyl-diphosphate synthase: ispG (FTV88_2112). Alternatively: 1-Hydroxy-2-methyl-2-butenyl 4-diphosphate + H2O + Oxidized flavodoxin <=> 2-C-Methyl-D-erythritol 2,4-cyclodiphosphate + Reduced flavodoxin (R10859, EC 1.17.7.3). Catalysed by (E)-4-hydroxy-3-methylbut-2-enyl-diphosphate synthase: ispG.
Step 7: 1-Hydroxy-2-methyl-2-butenyl 4-diphosphate => Isopentenyl diphosphate. 1-Hydroxy-2-methyl-2-butenyl 4-diphosphate + 2 Reduced ferredoxin + 2 H+ <=> Isopentenyl diphosphate + 2 Oxidized ferredoxin + H2O (R05884, EC 1.17.7.4). Catalysed by 4-hydroxy-3-methylbut-2-en-1-yl diphosphate reductase: ispH (FTV88_1638).
Step 8: Isopentenyl diphosphate <=> Dimethylallyl diphosphate (R01123, EC 5.3.3.2). Catalysed by isopentenyl-diphosphate Delta-isomerase: fni (FTV88_1680).

## C10-C20 isoprenoid biosynthesis, bacteria (module M00364, complete in this genome)
Step 1: Dimethylallyl diphosphate + Isopentenyl diphosphate => Geranyl diphosphate. Dimethylallyl diphosphate + Isopentenyl diphosphate <=> Diphosphate + Geranyl diphosphate (R01658, EC 2.5.1.1). Catalysed by geranylgeranyl diphosphate synthase, type II: FTV88_0364.
Step 2: Geranyl diphosphate + Isopentenyl diphosphate => trans,trans-Farnesyl diphosphate. Geranyl diphosphate + Isopentenyl diphosphate <=> Diphosphate + trans,trans-Farnesyl diphosphate (R02003, EC 2.5.1.10). Catalysed by geranylgeranyl diphosphate synthase, type II: FTV88_0364.
Step 3: trans,trans-Farnesyl diphosphate + Isopentenyl diphosphate => Geranylgeranyl diphosphate. trans,trans-Farnesyl diphosphate + Isopentenyl diphosphate <=> Diphosphate + Geranylgeranyl diphosphate (R02061, EC 2.5.1.29). Catalysed by geranylgeranyl diphosphate synthase, type II: FTV88_0364.

## Further reactions
Acetyl-CoA <=> Acetoacetyl-CoA. 2 Acetyl-CoA <=> CoA + Acetoacetyl-CoA (R00238, EC 2.3.1.9). Catalysed by acetyl-CoA C-acetyltransferase: FTV88_1292, FTV88_0567.
trans-Anhydromevalonate 5-phosphate => Isopentenyl phosphate. trans-Anhydromevalonate 5-phosphate <=> Isopentenyl phosphate + CO2 (R12895, EC 4.1.1.126). Catalysed by flavin prenyltransferase: ubiX (FTV88_1745).
trans,trans-Farnesyl diphosphate => di-trans,poly-cis-Undecaprenyl diphosphate. trans,trans-Farnesyl diphosphate + 8 Isopentenyl diphosphate <=> di-trans,poly-cis-Undecaprenyl diphosphate + 8 Diphosphate (R06447, EC 2.5.1.31). Catalysed by undecaprenyl diphosphate synthase: uppS (FTV88_2107).
trans,trans-Farnesyl diphosphate => all-trans-Heptaprenyl diphosphate. trans,trans-Farnesyl diphosphate + 4 Isopentenyl diphosphate <=> all-trans-Heptaprenyl diphosphate + 4 Diphosphate (R09247, EC 2.5.1.30). Catalysed by heptaprenyl diphosphate synthase component 2: hepT (FTV88_1664).
trans,trans-Farnesyl diphosphate => all-trans-Octaprenyl diphosphate. trans,trans-Farnesyl diphosphate + 5 Isopentenyl diphosphate <=> all-trans-Octaprenyl diphosphate + 5 Diphosphate (R09248, EC 2.5.1.90). Catalysed by octaprenyl-diphosphate synthase: FTV88_1656.

## Modules complete in this genome
C10-C20 isoprenoid biosynthesis, bacteria (M00364)
C5 isoprenoid biosynthesis, non-mevalonate pathway (M00096)
